A KEGG organism pathway
Organism: Staphylococcus capitis subsp. capitis (Prokaryotes > Bacteria > Bacilli > Staphylococcus)
Genes are placed on KEGG's reference pathway by orthology. The organism may not use every step.

Reaction sequence 1
1. Dimethylallyl diphosphate + Isopentenyl diphosphate => Geranyl diphosphate. Dimethylallyl diphosphate + Isopentenyl diphosphate <=> Diphosphate + Geranyl diphosphate (R01658, EC 2.5.1.1). Catalysed by geranylgeranyl diphosphate synthase, type II: AYP1020_0820.
2. Geranyl diphosphate + Isopentenyl diphosphate => trans,trans-Farnesyl diphosphate. Geranyl diphosphate + Isopentenyl diphosphate <=> Diphosphate + trans,trans-Farnesyl diphosphate (R02003, EC 2.5.1.10). Catalysed by geranylgeranyl diphosphate synthase, type II: AYP1020_0820.
3. trans,trans-Farnesyl diphosphate + Isopentenyl diphosphate => Geranylgeranyl diphosphate. trans,trans-Farnesyl diphosphate + Isopentenyl diphosphate <=> Diphosphate + Geranylgeranyl diphosphate (R02061, EC 2.5.1.29). Catalysed by geranylgeranyl diphosphate synthase, type II: AYP1020_0820.

Reaction sequence 2 (genes listed for only part of it)
1. Acetyl-CoA <=> Acetoacetyl-CoA. 2 Acetyl-CoA <=> CoA + Acetoacetyl-CoA (R00238, EC 2.3.1.9). Catalysed by acetyl-CoA C-acetyltransferase: AYP1020_2109, yhfS (AYP1020_2323).
2. Acetoacetyl-CoA + Acetyl-CoA => (S)-3-Hydroxy-3-methylglutaryl-CoA. (S)-3-Hydroxy-3-methylglutaryl-CoA + CoA <=> Acetyl-CoA + H2O + Acetoacetyl-CoA (R01978, EC 2.3.3.10). Catalysed by hydroxymethylglutaryl-CoA synthase: pksG (AYP1020_1715).
3. (S)-3-Hydroxy-3-methylglutaryl-CoA => (R)-Mevalonate. Reaction R02082. No gene is listed for this step.
4. (R)-Mevalonate => (R)-5-Phosphomevalonate. ATP + (R)-Mevalonate <=> ADP + (R)-5-Phosphomevalonate (R02245, EC 2.7.1.36). Catalysed by mevalonate kinase: AYP1020_2340.
5. (R)-5-Phosphomevalonate => (R)-5-Diphosphomevalonate. ATP + (R)-5-Phosphomevalonate <=> ADP + (R)-5-Diphosphomevalonate (R03245, EC 2.7.4.2). Catalysed by phosphomevalonate kinase: AYP1020_2342.
6. (R)-5-Diphosphomevalonate => Isopentenyl diphosphate. ATP + (R)-5-Diphosphomevalonate <=> ADP + Orthophosphate + Isopentenyl diphosphate + CO2 (R01121, EC 4.1.1.33). Catalysed by diphosphomevalonate decarboxylase: AYP1020_2341.
7. Isopentenyl diphosphate <=> Dimethylallyl diphosphate (R01123, EC 5.3.3.2). Catalysed by isopentenyl-diphosphate Delta-isomerase: fni (AYP1020_1530).

Further reactions
  (S)-3-Hydroxy-3-methylglutaryl-CoA <=> (R)-Mevalonate. (R)-Mevalonate + CoA + 2 NAD+ <=> (S)-3-Hydroxy-3-methylglutaryl-CoA + 2 NADH + 2 H+ (R02081, EC 1.1.1.88). Catalysed by hydroxymethylglutaryl-CoA reductase: mvaA (AYP1020_1714).
  4-(Cytidine 5'-diphospho)-2-C-methyl-D-erythritol => 2-Phospho-4-(cytidine 5'-diphospho)-2-C-methyl-D-erythritol. 4-(Cytidine 5'-diphospho)-2-C-methyl-D-erythritol + ATP <=> 2-Phospho-4-(cytidine 5'-diphospho)-2-C-methyl-D-erythritol + ADP (R05634, EC 2.7.1.148). Catalysed by 4-diphosphocytidyl-2-C-methyl-D-erythritol kinase: ispE (AYP1020_2227).
  trans,trans-Farnesyl diphosphate => di-trans,poly-cis-Undecaprenyl diphosphate. trans,trans-Farnesyl diphosphate + 8 Isopentenyl diphosphate <=> di-trans,poly-cis-Undecaprenyl diphosphate + 8 Diphosphate (R06447, EC 2.5.1.31). Catalysed by undecaprenyl diphosphate synthase: uppS (AYP1020_0569).
  trans,trans-Farnesyl diphosphate => all-trans-Heptaprenyl diphosphate. trans,trans-Farnesyl diphosphate + 4 Isopentenyl diphosphate <=> all-trans-Heptaprenyl diphosphate + 4 Diphosphate (R09247, EC 2.5.1.30). Catalysed by heptaprenyl diphosphate synthase component 1: AYP1020_0780; heptaprenyl diphosphate synthase component 2: hepT (AYP1020_0778).

This pathway is Terpenoid backbone biosynthesis - Staphylococcus capitis subsp. capitis.
KEGG pathway scap00900
Class: Metabolism > Metabolism of terpenoids and polyketides

Modules complete in this genome
  C10-C20 isoprenoid biosynthesis, bacteria (M00364)
